Methylglyoxal Metabolism in Chlorobium luteolum DSM 273
Subsystem of EMBL GEMs Chlorobium luteolum DSM 273, a genome-scale metabolic model of Chlorobium luteolum DSM 273. It holds 3 reactions and 4 genes.
The model file names no subsystems; reactions are grouped by the subsystem or pathway that their identifiers have in BiGG, VMH, KEGG or MetaCyc, so a group may be only a fragment of its pathway.

reaction | equation | compartment | EC | gene rule | PMID
Hydroxyacylglutathione hydrolase | H2O + (R)-S-Lactoylglutathione => Reduced glutathione + H+ + D-Lactate | cytosol | 3.1.2.6 | WP_011358709.1 | -
Methylglyoxal synthase | Dihydroxyacetone phosphate => Methylglyoxal + Phosphate | cytosol | 4.2.3.3 | WP_011357117.1 or WP_041463820.1 (can also be spontaneous) | -
L-Lactaldehyde:NADP+ 1-oxidoreductase | H+ + Methylglyoxal + Nicotinamide adenine dinucleotide phosphate - reduced => L-Lactaldehyde + Nicotinamide adenine dinucleotide phosphate | cytosol | 1.2.1.49 | WP_011357306.1 | -

Genes: WP_011358709.1, WP_011357306.1, WP_011357117.1, WP_041463820.1